Propanoyl-CoA degradation in Palleronia salina

Class: Metabolic intermediate metabolism. Proteins placed by automatic annotation (unreviewed entries).

Sub-pathway: succinyl-CoA from propanoyl-CoA
Step 1 of 3: propionyl-CoA carboxylase (EC 6.4.1.3). Genes: SAMN04488012_10427 (A0A1M6FPF9)
  propanoyl-CoA + hydrogencarbonate + ATP = (S)-methylmalonyl-CoA + ADP + phosphate + H(+) [RHEA:23720]
